A KEGG organism pathway
Organism: Micromonospora carbonacea (Prokaryotes > Bacteria > Actinomycetota > Micromonospora)
Genes are placed on KEGG's reference pathway by orthology. The organism may not use every step.

Reactions
* L-Tyrosine => L-Tyrosyl-tRNA(Tyr). ATP + L-Tyrosine + tRNA(Tyr) <=> AMP + Diphosphate + L-Tyrosyl-tRNA(Tyr) (R02918, EC 6.1.1.1). Catalysed by tyrosyl-tRNA synthetase: HXZ27_20155.
* L-Alanine => L-Alanyl-tRNA. ATP + L-Alanine + tRNA(Ala) <=> AMP + Diphosphate + L-Alanyl-tRNA (R03038, EC 6.1.1.7). Catalysed by alanyl-tRNA synthetase: alaS (HXZ27_20645).
* L-Arginine => L-Arginyl-tRNA(Arg). ATP + L-Arginine + tRNA(Arg) <=> AMP + Diphosphate + L-Arginyl-tRNA(Arg) (R03646, EC 6.1.1.19). Catalysed by arginyl-tRNA synthetase: argS (HXZ27_01345), HXZ27_25970.
* L-Aspartate => L-Aspartyl-tRNA(Asn). ATP + L-Aspartate + tRNA(Asn) <=> AMP + Diphosphate + L-Aspartyl-tRNA(Asn) (R03647, EC 6.1.1.23). Catalysed by nondiscriminating aspartyl-tRNA synthetase: aspS (HXZ27_23320).
* L-Asparaginyl-tRNA(Asn) => L-Aspartyl-tRNA(Asn). L-Asparaginyl-tRNA(Asn) + L-Glutamate + Orthophosphate + ADP <=> L-Aspartyl-tRNA(Asn) + L-Glutamine + ATP + H2O (R04212, EC 6.3.5.6). Catalysed by aspartyl-tRNA(Asn)/glutamyl-tRNA(Gln) amidotransferase subunit A: gatA (HXZ27_07515); aspartyl-tRNA(Asn)/glutamyl-tRNA(Gln) amidotransferase subunit B: gatB (HXZ27_07535); aspartyl-tRNA(Asn)/glutamyl-tRNA(Gln) amidotransferase subunit C: gatC (HXZ27_07510).
* L-Cysteine => L-Cysteinyl-tRNA(Cys). ATP + L-Cysteine + tRNA(Cys) <=> AMP + Diphosphate + L-Cysteinyl-tRNA(Cys) (R03650, EC 6.1.1.16). Catalysed by cysteinyl-tRNA synthetase: HXZ27_28940.
* Glutaminyl-tRNA => L-Glutamyl-tRNA(Gln). Glutaminyl-tRNA + L-Glutamate + Orthophosphate + ADP <=> L-Glutamyl-tRNA(Gln) + L-Glutamine + ATP + H2O (R03905, EC 6.3.5.7). Catalysed by aspartyl-tRNA(Asn)/glutamyl-tRNA(Gln) amidotransferase subunit A: gatA; aspartyl-tRNA(Asn)/glutamyl-tRNA(Gln) amidotransferase subunit B: gatB; aspartyl-tRNA(Asn)/glutamyl-tRNA(Gln) amidotransferase subunit C: gatC.
* Glycine => Glycyl-tRNA(Gly). ATP + Glycine + tRNA(Gly) <=> AMP + Diphosphate + Glycyl-tRNA(Gly) (R03654, EC 6.1.1.14). Catalysed by glycyl-tRNA synthetase: HXZ27_24410.
* L-Histidine => L-Histidyl-tRNA(His). ATP + L-Histidine + tRNA(His) <=> AMP + Diphosphate + L-Histidyl-tRNA(His) (R03655, EC 6.1.1.21). Catalysed by histidyl-tRNA synthetase: HXZ27_20725.
* L-Isoleucine => L-Isoleucyl-tRNA(Ile). ATP + L-Isoleucine + tRNA(Ile) <=> AMP + Diphosphate + L-Isoleucyl-tRNA(Ile) (R03656, EC 6.1.1.5). Catalysed by isoleucyl-tRNA synthetase: HXZ27_24815.
* L-Leucine => L-Leucyl-tRNA. ATP + L-Leucine + tRNA(Leu) <=> AMP + Diphosphate + L-Leucyl-tRNA (R03657, EC 6.1.1.4). Catalysed by leucyl-tRNA synthetase: HXZ27_22725.
* L-Lysine => L-Lysyl-tRNA. ATP + L-Lysine + tRNA(Lys) <=> AMP + Diphosphate + L-Lysyl-tRNA (R03658, EC 6.1.1.6). Catalysed by lysyl-tRNA synthetase, class II: lysS (HXZ27_29195).
* L-Methionine => L-Methionyl-tRNA. ATP + L-Methionine + tRNA(Met) <=> AMP + Diphosphate + L-Methionyl-tRNA (R03659, EC 6.1.1.10). Catalysed by methionyl-tRNA synthetase: HXZ27_04615.
* L-Methionyl-tRNA + 10-Formyltetrahydrofolate <=> Tetrahydrofolate + N-Formylmethionyl-tRNA (R03940, EC 2.1.2.9). Catalysed by methionyl-tRNA formyltransferase: HXZ27_20485.
* L-Phenylalanine => L-Phenylalanyl-tRNA(Phe). ATP + L-Phenylalanine + tRNA(Phe) <=> AMP + Diphosphate + L-Phenylalanyl-tRNA(Phe) (R03660, EC 6.1.1.20). Catalysed by phenylalanyl-tRNA synthetase alpha chain: pheS (HXZ27_20355); phenylalanyl-tRNA synthetase beta chain: HXZ27_20350.
* L-Proline => L-Prolyl-tRNA(Pro). ATP + L-Proline + tRNA(Pro) <=> AMP + Diphosphate + L-Prolyl-tRNA(Pro) (R03661, EC 6.1.1.15). Catalysed by prolyl-tRNA synthetase: HXZ27_00130, HXZ27_08115.
* L-Serine => L-Seryl-tRNA(Ser). ATP + L-Serine + tRNA(Ser) <=> AMP + Diphosphate + L-Seryl-tRNA(Ser) (R03662, EC 6.1.1.11). Catalysed by seryl-tRNA synthetase: serS (HXZ27_24000).
* L-Threonine => L-Threonyl-tRNA(Thr). ATP + L-Threonine + tRNA(Thr) <=> AMP + Diphosphate + L-Threonyl-tRNA(Thr) (R03663, EC 6.1.1.3). Catalysed by threonyl-tRNA synthetase: HXZ27_11660.
* L-Tryptophan => L-Tryptophanyl-tRNA(Trp). ATP + L-Tryptophan + tRNA(Trp) <=> AMP + Diphosphate + L-Tryptophanyl-tRNA(Trp) (R03664, EC 6.1.1.2). Catalysed by tryptophanyl-tRNA synthetase: trpS (HXZ27_04730), trpS (HXZ27_29910).
* L-Valine => L-Valyl-tRNA(Val). ATP + L-Valine + tRNA(Val) <=> AMP + Diphosphate + L-Valyl-tRNA(Val) (R03665, EC 6.1.1.9). Catalysed by valyl-tRNA synthetase: HXZ27_24855, valS (HXZ27_26905).
* L-Aspartate => L-Aspartyl-tRNA(Asp). tRNA(Asp) + L-Aspartate + ATP <=> L-Aspartyl-tRNA(Asp) + Diphosphate + AMP (R05577, EC 6.1.1.12, 6.1.1.23). Catalysed by aspartyl-tRNA synthetase: aspS (HXZ27_20695); nondiscriminating aspartyl-tRNA synthetase: aspS.
* L-Glutamate => L-Glutamyl-tRNA(Glu). tRNA(Glu) + L-Glutamate + ATP <=> L-Glutamyl-tRNA(Glu) + Diphosphate + AMP (R05578, EC 6.1.1.17). Catalysed by glutamyl-tRNA synthetase: HXZ27_01340, HXZ27_23775.
* L-Serine => L-Seryl-tRNA(Sec). ATP + L-Serine + tRNA(Sec) <=> AMP + Diphosphate + L-Seryl-tRNA(Sec) (R08218, EC 6.1.1.11). Catalysed by seryl-tRNA synthetase: serS.
* L-Seryl-tRNA(Sec) => L-Selenocysteinyl-tRNA(Sec). L-Seryl-tRNA(Sec) + Selenophosphoric acid <=> L-Selenocysteinyl-tRNA(Sec) + Orthophosphate (R08219, EC 2.9.1.1). Catalysed by L-seryl-tRNA(Ser) seleniumtransferase: HXZ27_19445.

Other genes on the map
* HXZ27_04495: tRNA-Ala [K14218]
* HXZ27_00055: tRNA-Ala [K14218]
* HXZ27_06640: tRNA-Ala [K14218]
* HXZ27_25990: tRNA-Arg [K14219]
* HXZ27_03880: tRNA-Arg [K14219]
* HXZ27_30720: tRNA-Arg [K14219]
* HXZ27_25235: tRNA-Arg [K14219]
* HXZ27_24240: tRNA-Asn [K14220]
* HXZ27_00980: tRNA-Asp [K14221]
* HXZ27_09715: tRNA-Cys [K14222]
* HXZ27_07850: tRNA-Gln [K14223]
* HXZ27_04675: tRNA-Gln [K14223]
* HXZ27_00985: tRNA-Glu [K14224]
* HXZ27_07855: tRNA-Glu [K14224]
* HXZ27_07860: tRNA-Glu [K14224]
* HXZ27_00405: tRNA-Gly [K14225]
* HXZ27_09710: tRNA-Gly [K14225]
* HXZ27_24915: tRNA-Gly [K14225]
* HXZ27_09730: tRNA-Gly [K14225]
* HXZ27_05850: tRNA-His [K14226]
* HXZ27_00050: tRNA-Ile [K14227]
* HXZ27_07255: tRNA-Leu [K14228]
* HXZ27_21145: tRNA-Leu [K14228]
* HXZ27_05425: tRNA-Leu [K14228]
* HXZ27_00295: tRNA-Leu [K14228]
* HXZ27_22225: tRNA-Leu [K14228]
* HXZ27_05865: tRNA-Lys [K14229]
* HXZ27_01325: tRNA-Lys [K14229]
* HXZ27_27750: tRNA-Met [K14230]
* HXZ27_26480: tRNA-Met [K14230]
* HXZ27_24225: tRNA-Ile [K14230]
* HXZ27_26485: tRNA-Met [K14230]
* HXZ27_00975: tRNA-Phe [K14231]
* HXZ27_29630: tRNA-Pro [K14232]
* HXZ27_24910: tRNA-Pro [K14232]
* HXZ27_15275: tRNA-Pro [K14232]
* HXZ27_30780: tRNA-Ser [K14233]
* HXZ27_30725: tRNA-Ser [K14233]
* HXZ27_29775: tRNA-Ser [K14233]
* HXZ27_29805: tRNA-Ser [K14233]
* HXZ27_27755: tRNA-Thr [K14234]
* HXZ27_28925: tRNA-Thr [K14234]
* HXZ27_02355: tRNA-Thr [K14234]
* HXZ27_27730: tRNA-Trp [K14235]
* HXZ27_27805: tRNA-Tyr [K14236]
* HXZ27_09995: tRNA-Val [K14237]
* HXZ27_23715: tRNA-Val [K14237]
* HXZ27_09720: tRNA-Val [K14237]
* HXZ27_09735: tRNA-Val [K14237]
* HXZ27_19440: tRNA-Sec [K14238]

This pathway is Aminoacyl-tRNA biosynthesis - Micromonospora carbonacea.
KEGG pathway mcab00970
Class: Genetic Information Processing > Translation
